L-isoleucine biosynthesis IV in Paragemmobacter aquarius
Subsystem of Gemmobacter-aquarius (paromita98/RECONSTRUCTION-OF-GENOME-SCALE-METABOLIC-MODEL), a genome-scale metabolic model of Paragemmobacter aquarius. It holds 19 reactions and 9 genes.

1. Propanoate:CoA ligase (AMP-forming) (rxn00674_c0), EC 6.2.1.17
   ATP + CoA + Propionate -> PPi + H+ + AMP + Propionyl-CoA  (cytosol)
   Genes: NZ_CP028918_1_2774099_2775967 or NZ_CP028918_1_3220655_3218724

2. L-Leucine:2-oxoglutarate aminotransferase (rxn00806_c0), EC 2.6.1.42
   2-Oxoglutarate + L-Leucine <-> L-Glutamate + 4MOP  (cytosol)
   Genes: NZ_CP028918_1_3520090_3519260

3. L-Valine:2-oxoglutarate aminotransferase (rxn00903_c0), EC 2.6.1.42
   2-Oxoglutarate + L-Valine <-> L-Glutamate + 3-Methyl-2-oxobutanoate  (cytosol)
   Genes: NZ_CP028918_1_3520090_3519260

4. L-Isoleucine:2-oxoglutarate aminotransferase (rxn01575_c0), EC 2.6.1.42
   2-Oxoglutarate + L-Isoleucine <-> L-Glutamate + 3MOP  (cytosol)
   Genes: NZ_CP028918_1_3520090_3519260

5. 2,3-Dihydroxy-3-methylbutanoate hydro-lyase (rxn00898_c0), EC 4.2.1.9
   2,3-Dihydroxy-isovalerate -> H2O + 3-Methyl-2-oxobutanoate  (cytosol)
   Genes: NZ_CP028918_1_1086073_1087899 or NZ_CP028918_1_1930496_1932289 or NZ_CP028918_1_2882467_2884197 or NZ_CP028918_1_565396_563747

6. ATP:propanoate adenylyltransferase (rxn00986_c0), EC 6.2.1.17
   ATP + Propionate -> PPi + Propionyladenylate  (cytosol)
   Genes: NZ_CP028918_1_2774099_2775967 or NZ_CP028918_1_3220655_3218724

7. Propionyladenylate:CoA propionyltransferase (rxn00675_c0), EC 6.2.1.17
   CoA + Propionyladenylate -> H+ + AMP + Propionyl-CoA  (cytosol)
   Genes: NZ_CP028918_1_2774099_2775967 or NZ_CP028918_1_3220655_3218724

8. 2-oxobutanoate:ferredoxin 2-oxidoreductase (CoA-propionylating) (rxn05940_c0), EC 1.2.7.1, 1.2.7.2
   CoA + 2-Oxobutyrate + 2 Oxidizedferredoxin -> H+ + CO2 + Propionyl-CoA + 2 Reducedferredoxin  (cytosol)

9. (R)-2,3-Dihydroxy-3-methylbutanoate hydro-lyase (rxn15467_c0), EC 4.2.1.9
   (2R)-2,3-dihydroxy-3-methylbutanoate -> H2O + 3-Methyl-2-oxobutanoate  (cytosol)
   Genes: NZ_CP028918_1_1086073_1087899 or NZ_CP028918_1_1930496_1932289 or NZ_CP028918_1_2882467_2884197 or NZ_CP028918_1_565396_563747

10. pyruvate:pyruvate acetaldehydetransferase (decarboxylating) (rxn00003_c0), EC 2.2.1.6, 4.1.3.18
   H+ + 2 Pyruvate -> CO2 + ALCTT  (cytosol)
   Genes: NZ_CP028918_1_1939877_1941601

11. 2-Acetolactate pyruvate-lyase (carboxylating) (rxn02185_c0), EC 2.2.1.6, 4.1.3.18
   ALCTT + TPP <-> Pyruvate + 2-Hydroxyethyl-ThPP  (cytosol)
   Genes: NZ_CP028918_1_1939877_1941601

12. pyruvate:thiamin diphosphate acetaldehydetransferase (decarboxylating) (rxn00011_c0), EC 2.2.1.6, 4.1.3.18
   H+ + Pyruvate + TPP -> CO2 + 2-Hydroxyethyl-ThPP  (cytosol)
   Genes: NZ_CP028918_1_1939877_1941601

13. (S)-2-Aceto-2-hydroxybutanoate pyruvate-lyase (carboxylating) (rxn03194_c0), EC 2.2.1.6, 4.1.3.18
   2-Hydroxyethyl-ThPP + 2-Oxobutyrate <-> TPP + 2-Aceto-2-hydroxybutanoate  (cytosol)
   Genes: NZ_CP028918_1_1939877_1941601

14. (S)-2-Acetolactate pyruvate-lyase (carboxylating) (rxn15491_c0), EC 2.2.1.6, 4.1.3.18
   TPP + (2S)-2-hydroxy-2-methyl-3-oxobutanoate <-> Pyruvate + 2-Hydroxyethyl-ThPP  (cytosol)
   Genes: NZ_CP028918_1_1939877_1941601

15. pyruvate:2-oxobutanoate acetaldehydetransferase (decarboxylating) (rxn08043_c0), EC 2.2.1.6, 4.1.3.18
   H+ + Pyruvate + 2-Oxobutyrate -> CO2 + 2-Aceto-2-hydroxybutanoate  (cytosol)
   Genes: NZ_CP028918_1_1939877_1941601

16. ketol-acid reductoisomerase (2-Acetolactate) (rxn08764_c0), EC 1.1.1.86, 1.1.1.89
   H+ + NADPH + 2-Aceto-2-hydroxybutanoate <-> NADP + 2,3-Dihydroxy-3-methylvalerate  (cytosol)
   Genes: NZ_CP028918_1_2355410_2356429

17. (R)-2,3-Dihydroxy-3-methylpentanoate hydro-lyase (rxn03437_c0), EC 4.2.1.9
   2,3-Dihydroxy-3-methylvalerate -> H2O + 3MOP  (cytosol)
   Genes: NZ_CP028918_1_1086073_1087899 or NZ_CP028918_1_1930496_1932289 or NZ_CP028918_1_2882467_2884197 or NZ_CP028918_1_565396_563747

18. dihydroxy-acid dehydratase (2,3-dihydroxy-3-methylpentanoate) (rxn09889_c0), EC 4.2.1.9
   2,3-Dihydroxy-3-methylvalerate -> H2O + (R)-2-Oxo-3-methylpentanoate  (cytosol)
   Genes: NZ_CP028918_1_1086073_1087899 or NZ_CP028918_1_1930496_1932289 or NZ_CP028918_1_2882467_2884197 or NZ_CP028918_1_565396_563747

19. pyruvate:pyruvate acetaldehydetransferase (decarboxylating) (rxn15021_c0), EC 2.2.1.6, 4.1.3.18
   H+ + 2 Pyruvate -> CO2 + (2S)-2-hydroxy-2-methyl-3-oxobutanoate  (cytosol)
   Genes: NZ_CP028918_1_1939877_1941601